Coenzyme metabolism > tetrapyrrol biosynthesis > siroheme biosynthesis > uroporphyrinogen III methyltransferase
Oryza sativa ssp. indica, MapMan bin assignment (PLAZA 5.0)

Identifier: 7.12.3.1
Parent bin: Coenzyme metabolism > tetrapyrrol biosynthesis > siroheme biosynthesis

Genes assigned to this bin (1):
- OsR498G0101593100.01
